Organism: Naumovozyma castellii. Proteins placed by automatic annotation (unreviewed entries).

Other members. Genes: NCAS0B05020 (NCAS_0B05020, G0V9H0), NCAS0B03840 (NCAS_0B03840, G0VBZ1)

Pathway: L-alanine degradation via transaminase pathway (amino-acid degradation) in Naumovozyma castellii.
